One subsystem of Gut microbiome atlas model msp_0513, a genome-scale metabolic model of unclassified Clostridiales 5 (metagenomic species pangenome msp_0513): 3 reactions.
The model file names no subsystems; reactions are grouped by the subsystem or pathway that their identifiers have in BiGG, VMH, KEGG or MetaCyc, so a group may be only a fragment of its pathway.

1. Acetyl-CoA:orthophosphate acetyltransferase, EC 2.3.1.8
   Phosphate + Acetyl-CoA + H+ <-> CoA + Acetylphosphate  (cytosol)

2. ATP:acetate phosphotransferase, EC 2.7.2.1, 2.7.2.15
   ADP + Acetylphosphate -> ATP + Acetate + H+  (cytosol)

3. rxn01758
   H2O + NAD + 3-Sulfinoalanine -> NADH + H+ + L-Cysteate  (cytosol)

Subsystem: Taurine and hypotaurine metabolism